Riboflavin biosynthesis in Panacagrimonas perspica

Class: Cofactor biosynthesis. Proteins placed by automatic annotation (unreviewed entries).

Sub-pathway: 2-hydroxy-3-oxobutyl phosphate from D-ribulose 5-phosphate
Step 1 of 1: 3,4-dihydroxy-2-butanone-4-phosphate synthase (EC 4.1.99.12). Genes: ribB (DFR24_1671, A0A4R7PFW7)
  D-ribulose 5-phosphate = (2S)-2-hydroxy-3-oxobutyl phosphate + formate + H(+) [RHEA:18457]

Sub-pathway: 5-amino-6-(D-ribitylamino)uracil from GTP
Step 1 of 4: GTP cyclohydrolase II (EC 3.5.4.25). Genes: ribA (DFR24_1452, A0A4S3K840), ribA (DFR24_3502, A0A4V3F566)
  GTP + 4 H2O = 2,5-diamino-6-hydroxy-4-(5-phosphoribosylamino)-pyrimidine + formate + 2 phosphate + 3 H(+) [RHEA:23704]
Step 2 of 4: diaminohydroxyphosphoribosylaminopyrimidine deaminase (EC 3.5.4.26); 5-amino-6-(5-phosphoribosylamino)uracil reductase (EC 1.1.1.193). Genes: DFR24_1673 (A0A4R7PER0)
  2,5-diamino-6-hydroxy-4-(5-phosphoribosylamino)-pyrimidine + H2O + H(+) = 5-amino-6-(5-phospho-D-ribosylamino)uracil + NH4(+) [RHEA:21868]
  5-amino-6-(5-phospho-D-ribitylamino)uracil + NADP(+) = 5-amino-6-(5-phospho-D-ribosylamino)uracil + NADPH + H(+) [RHEA:17845]

Sub-pathway: riboflavin from 2-hydroxy-3-oxobutyl phosphate and 5-amino-6-(D-ribitylamino)uracil
Step 1 of 2: 6,7-dimethyl-8-ribityllumazine synthase (EC 2.5.1.78). Genes: ribH (DFR24_1670, A0A4S3KA70)
  (2S)-2-hydroxy-3-oxobutyl phosphate + 5-amino-6-(D-ribitylamino)uracil = 6,7-dimethyl-8-(1-D-ribityl)lumazine + phosphate + 2 H2O + H(+) [RHEA:26152]
